Threonine biosynthesis in Flavihumibacter rivuli IMCC34838

Genome GCF_018595685.2 (Bacteroidota); 3 of 3 orthologous groups present.

- ThrB, Homoserine kinase (COG0083; EC 2.7.1.39): KJS94_RS08015 (WP_214447736.1, 315 aa)
- SrkA, Homoserine kinase (COG2334; EC 2.7.1.39): KJS94_RS02260 (WP_214447131.1, 351 aa), KJS94_RS06265 (WP_214446456.1, 359 aa)
- ThrC, Threonine synthase (COG0498; EC 4.2.3.1): KJS94_RS08020 (WP_214447735.1, 431 aa)
